# Amino acid metabolism > biosynthesis > aspartate family > aspartate-derived amino acids > bifunctional homoserine dehydrogenase and aspartate kinase

Organism: Secale cereale
Source: MapMan bin assignment (PLAZA 5.0)

Genes assigned to this bin (1):
- GWHGASIY025792

Identifier: 4.1.2.2.4
Parent bin: Amino acid metabolism > biosynthesis > aspartate family > aspartate-derived amino acids
